# Protein processing in endoplasmic reticulum - Rhagoletis zephyria (snowberry fruit fly)
KEGG pathway rze04141
Organism: Rhagoletis zephyria (snowberry fruit fly) (Eukaryotes > Animals > Insects > Diptera)
Genes are placed on KEGG's reference pathway by orthology. The organism may not use every step.
Class: Genetic Information Processing > Folding, sorting and degradation

[Interactions and regulation (reference wiring, genes placed by orthology)]
* Sec13/Sec31 binds Sec23 group (Sec23, Sec24AB, Sec24CD, 108376424 [SEC23]) and Sar1/108374316 [SAR1].
* 108362863 [PREB] activates Sar1/108374316 [SAR1].
* Ero1L activates Pdi group (Pdi, wbl, 108367847 [PDIA1], 108373207 [PDIA4], 108377484 [PDIA6], 108375609 [PDIA6], 108356957 [PDIA6]).
* 108375613 [BCAP31] binds the complex of Tapdelta group (Tapdelta, 108376666 [SSR1], 108382780 [SSR1], 108357889 [SSR1], 108367671 [SSR2], 108378342 [SSR2], 108381794 [SSR2], 108379375 [SSR3], 108358173 [SSR3]) + Sec61beta group (Sec61beta, 108368462 [SEC61A], 108379003 [SEC61G], 108365432 [SEC61G], 108356483 [SEC61G]).
* Svip/LOC108383223 inhibits Gint3 group (Gint3, p47, 108356020 [UBXN1_4], 108375987 [NSFL1C]) and 108376646 [NPLOC4]/108370545 [NPLOC4]/108370546 [NPLOC4].
* Svip/LOC108383223 binds LOC108359787/LOC108372228/108375069 [VCP].
* Gint3 group binds LOC108359787/LOC108372228/108375069 [VCP].
* 108376646 [NPLOC4]/108370545 [NPLOC4]/108370546 [NPLOC4] binds LOC108359787/LOC108372228/108375069 [VCP] and Ufd1/108381788 [UFD1].
* PEK activates eIF2alpha/108376157 [EIF2S1] by phosphorylation.
* Ire1 activates Xbp1.
* 108382625 [MAP3K5] activates 108354289 [MAP2K7].
* 108354289 [MAP2K7] activates bsk/108355338 [JNK].

[Genes]
* 108368462: protein transport protein Sec61 subunit alpha [K10956]
* Sec61beta (108365411): protein transport protein Sec61 subunit beta [K09481]
* 108379003: protein transport protein Sec61 subunit gamma [K07342]
* 108365432: protein transport protein Sec61 gamma-2 subunit [K07342]
* 108356483: protein transport protein Sec61 gamma-2 subunit [K07342]
* 108370039: translocation protein SEC62-like [K12275]
* 108374196: translocation protein SEC62-like isoform X1 [K12275]
* 108373138: translocation protein SEC63 homolog [K09540]
* Sec63 (108364114): translocation protein SEC63 homolog [K09540]
* LOC108368626 (108368626): dolichyl-diphosphooligosaccharide--protein glycosyltransferase subunit 1 [K12666]
* OstDelta (108382171): dolichyl-diphosphooligosaccharide--protein glycosyltransferase subunit 2 [K12667]
* 108380442: dolichyl-diphosphooligosaccharide--protein glycosyltransferase subunit dad-1-like [K12668]
* Dad1 (108362884): dolichyl-diphosphooligosaccharide--protein glycosyltransferase subunit DAD1 [K12668]
* Ost48 (108379683): dolichyl-diphosphooligosaccharide--protein glycosyltransferase 48 kDa subunit [K12670]
* 108356990: dolichyl-diphosphooligosaccharide--protein glycosyltransferase 48 kDa subunit-like [K12670]
* Stt3B (108360681): dolichyl-diphosphooligosaccharide--protein glycosyltransferase subunit STT3B [K07151; EC 2.4.99.18]
* 108381900: dolichyl-diphosphooligosaccharide--protein glycosyltransferase subunit STT3B-like [K07151; EC 2.4.99.18]
* Stt3A (108365860): dolichyl-diphosphooligosaccharide--protein glycosyltransferase subunit STT3A [K07151; EC 2.4.99.18]
* Ostgamma (108369871): tumor suppressor candidate 3 [K19478]
* 108376577: tumor suppressor candidate 3-like [K19478]
* 108379413: putative oligosaccharyltransferase complex subunit CG9662 [K26501]
* 108356867: putative oligosaccharyltransferase complex subunit CG9662 [K26501]
* LOC108355829 (108355829): transmembrane protein 258 homolog [K26502]
* LOC108373589 (108373589): transmembrane protein 258 homolog [K26502]
* GCS1 (108359166): alpha-glucosidase 2 [K01228; EC 3.2.1.106]
* Sil1 (108376032): nucleotide exchange factor SIL1 [K14001]
* 108376161: hypoxia up-regulated protein 1-like [K09486]
* Grp170 (108381139): hypoxia up-regulated protein 1 [K09486]
* Hsc70-3 (108359613): heat shock 70 kDa protein cognate 3 [K09490; EC 5.6.1.10]
* 108371924: dnaJ homolog subfamily B member 11-like [K09517]
* shv (108366068): dnaJ homolog subfamily B member 11 [K09517]
* 108370175: uncharacterized protein F54F2.9 [K09521]
* P58IPK (108371616): dnaJ homolog subfamily C member 3 [K09523]
* 108372654: dnaJ homolog subfamily C member 3-like [K09523]
* Gp93 (108373535): endoplasmin homolog [K09487]
* GCS2alpha (108368008): neutral alpha-glucosidase AB isoform X1 [K05546; EC 3.2.1.207]
* 108380025: glucosidase 2 subunit beta-like [K08288]
* GCS2beta (108358750): glucosidase 2 subunit beta [K08288]
* 108376764: calnexin [K08054]
* 108368234: calnexin-like [K08054]
* 108381373: protein disulfide-isomerase A3-like [K08056; EC 5.3.4.1]
* 108373926: protein disulfide-isomerase A3-like [K08056; EC 5.3.4.1]
* 108379358: calreticulin-like [K08057]
* 108360514: calreticulin [K08057]
* 108369979: mannosyl-oligosaccharide alpha-1,2-mannosidase IA [K01230; EC 3.2.1.113]
* 108360562: mannosyl-oligosaccharide alpha-1,2-mannosidase IA-like [K01230; EC 3.2.1.113]
* 108380841: mannosyl-oligosaccharide 1,2-alpha-mannosidase IA-like [K01230; EC 3.2.1.113]
* alpha-Man-Ib (108369675): endoplasmic reticulum mannosyl-oligosaccharide 1,2-alpha-mannosidase [K23741; EC 3.2.1.209]
* 108380982: VIP36-like protein [K10082]
* 108374538: vesicular integral-membrane protein VIP36 isoform X1 [K10082]
* 108367881: protein ERGIC-53-like [K10080]
* 108379203: protein ERGIC-53-like [K10080]
* 108355699: protein ERGIC-53-like [K10080]
* 108362863: prolactin regulatory element-binding protein [K14003]
* Sar1 (108379620): GTP-binding protein SAR1 [K07953; EC 3.6.5.-]
* 108374316: GTP-binding protein SAR1-like [K07953; EC 3.6.5.-]
* Sec13 (108366323): protein SEC13 homolog [K14004]
* Sec31 (108360545): protein transport protein Sec31A isoform X1 [K14005]
* 108376424: protein transport protein Sec23A-like [K14006]
* Sec23 (108362989): protein transport protein Sec23A isoform X1 [K14006]
* Sec24AB (108372093): protein transport protein Sec24A [K14007]
* Sec24CD (108358913): protein transport protein Sec24C isoform X1 [K14007]
* 108378237: UDP-glucose:glycoprotein glucosyltransferase-like [K11718; EC 2.4.1.-]
* Uggt (108374021): UDP-glucose:glycoprotein glucosyltransferase [K11718; EC 2.4.1.-]
* 108376188: ER degradation-enhancing alpha-mannosidase-like protein 2 [K10085]
* Edem1 (108378644): uncharacterized protein LOC108378644 [K10085]
* 108379772: ER degradation-enhancing alpha-mannosidase-like protein 3 [K10086]
* LOC108362633 (108362633): ER degradation-enhancing alpha-mannosidase-like protein 3 [K10086]
* 108367847: protein disulfide-isomerase 2-like [K09580; EC 5.3.4.1]
* Pdi (108359883): protein disulfide-isomerase [K09580; EC 5.3.4.1]
* 108373207: protein disulfide-isomerase A4-like [K09582; EC 5.3.4.1]
* 108377484: probable protein disulfide-isomerase A6 [K09584; EC 5.3.4.1]
* 108375609: probable protein disulfide-isomerase A6 [K09584; EC 5.3.4.1]
* 108356957: probable protein disulfide-isomerase A6 [K09584; EC 5.3.4.1]
* wbl (108378351): protein windbeutel [K09586]
* Ero1L (108375035): ero1-like protein [K10950; EC 1.8.4.-]
* 108358903: endoplasmic reticulum lectin 1 [K14008]
* 108376666: translocon-associated protein subunit alpha-like [K13249]
* 108382780: translocon-associated protein subunit alpha-like [K13249]
* 108357889: translocon-associated protein subunit alpha-like [K13249]
* 108367671: translocon-associated protein subunit beta-like [K13250]
* 108378342: translocon-associated protein subunit beta-like [K13250]
* 108381794: translocon-associated protein subunit beta-like [K13250]
* 108379375: translocon-associated protein subunit gamma-like [K13251]
* 108358173: translocon-associated protein subunit gamma [K13251]
* Tapdelta (108371057): translocon-associated protein subunit delta [K04571]
* 108375613: B-cell receptor-associated protein 31 [K14009]
* TRAM (108361833): translocating chain-associated membrane protein 1 [K14010]
* LOC108382863 (108382863): translocating chain-associated membrane protein 1-like [K14010]
* 108361235: derlin-1-like [K11519]
* 108375768: derlin-1-like [K11519]
* 108379150: derlin-2-like [K13989]
* 108373054: derlin-2-like [K13989]
* 108356020: UBX domain-containing protein 1-B [K24348]
* Gint3 (108367191): UBX domain-containing protein 6 [K14011]
* 108375987: NSFL1 cofactor p47-like [K14012]
* p47 (108359651): NSFL1 cofactor p47 [K14012]
* Svip (108378652): small VCP/p97-interacting protein [K14014]
* LOC108383223 (108383223): small VCP/p97-interacting protein-like [K14014]
* LOC108359787 (108359787): transitional endoplasmic reticulum ATPase TER94-like [K13525]
* LOC108372228 (108372228): transitional endoplasmic reticulum ATPase TER94 [K13525]
* 108375069: transitional endoplasmic reticulum ATPase-like [K13525]
* 108376646: nuclear protein localization protein 4 homolog [K14015]
* 108370545: nuclear protein localization protein 4 homolog [K14015]
* 108370546: nuclear protein localization protein 4 homolog [K14015]
* Ufd1 (108361942): ubiquitin fusion degradation protein 1 homolog [K14016]
* 108381788: ubiquitin fusion degradation protein 1 homolog [K14016]
* Hsc70-1 (108368822): heat shock 70 kDa protein cognate 1 [K03283]
* Hsc70-2 (108360792): heat shock 70 kDa protein cognate 2 [K03283]
* 108370995: heat shock protein 68 [K03283]
* 108380347: heat shock 70 kDa protein-like [K03283]
* 108380436: putative heat shock 70 kDa protein 7 [K03283]
* 108380639: heat shock protein 70 [K03283]
* 108380702: heat shock protein 70-like isoform X1 [K03283]
* 108373756: heat shock 70 kDa protein-like [K03283]
* Hsc70-4 (108375228): heat shock 70 kDa protein cognate 4 [K03283]
* 108354568: heat shock 70 kDa protein-like [K03283]
* 108355934: heat shock cognate 71 kDa protein-like [K03283]
* 108356062: heat shock 70 kDa protein-like [K03283]
* 108356412: heat shock 70 kDa protein 1B-like [K03283]
* 108354067: heat shock 70 kDa protein-like [K03283]
* 108354093: heat shock 70 kDa protein II-like [K03283]
* 108354110: heat shock 70 kDa protein 1A-like isoform X1 [K03283]
* 108354154: heat shock cognate 71 kDa protein-like [K03283]
* Droj2 (108359665): dnaJ homolog subfamily A member 4 [K09502]
* DnaJ-H (108365780): dnaJ homolog subfamily A member 4 [K09503]
* 108378288: dnaJ homolog subfamily B member 12 [K09518]
* 108358578: dnaJ homolog subfamily B member 12-like [K09518]
* 108378270: heat shock protein 83-like [K04079]
* 108369132: heat shock protein HSP 90-alpha-like [K04079]
* Hsp83 (108365471): LOW QUALITY PROTEIN: heat shock protein 83 [K04079]
* Hsp110 (108364644): heat shock 70 kDa protein 4 isoform X1 [K09485]
* LOC108358956 (108358956): uncharacterized protein LOC108358956 isoform X1 [K09556]
* l(2)efl (108376929): protein lethal(2)essential for life [K09542]
* Yod1 (108360079): ubiquitin thioesterase OTU1 [K13719; EC 3.1.2.-]
* 108354880: ubiquitin thioesterase OTU1-like [K13719; EC 3.1.2.-]
* Plap (108361159): phospholipase A-2-activating protein [K14018]
* 108378675: UV excision repair protein RAD23 homolog B-like [K10839]
* LOC108362657 (108362657): UV excision repair protein RAD23 homolog B-like [K10839]
* LOC108364637 (108364637): UV excision repair protein RAD23 homolog B-like [K10839]
* Ubqn (108364577): ubiquilin-1 isoform X1 [K04523]
* 108356203: ubiquilin-1-like [K04523]
* 108371098: LOW QUALITY PROTEIN: peptide-N(4)-(N-acetyl-beta-glucosaminyl)asparagine amidase-like [K01456; EC 3.5.1.52]
* Ube4B (108369082): ubiquitin conjugation factor E4 B isoform X1 [K10597; EC 2.3.2.27]
* PEK (108363823): eukaryotic translation initiation factor 2-alpha kinase isoform X1 [K08860; EC 2.7.11.1]
* 108376157: eukaryotic translation initiation factor 2 subunit 1-like [K03237]
* eIF2alpha (108359815): eukaryotic translation initiation factor 2 subunit 1 [K03237]
* wfs1 (108377237): LOW QUALITY PROTEIN: wolframin [K14020]
* S1P (108362021): membrane-bound transcription factor site-1 protease isoform X1 [K08653; EC 3.4.21.112]
* S2P (108375945): membrane-bound transcription factor site-2 protease [K07765; EC 3.4.24.85]
* Xbp1 (108359436): X-box-binding protein 1 isoform X1 [K09027]
* Ire1 (108365382): serine/threonine-protein kinase/endoribonuclease IRE1 [K08852; EC 2.7.11.1, 3.1.26.-]
* 108382625: mitogen-activated protein kinase kinase kinase 5-like [K04426; EC 2.7.11.25]
* 108354289: dual specificity mitogen-activated protein kinase kinase 7-like [K04431; EC 2.7.12.2]
* bsk (108368513): stress-activated protein kinase JNK [K04440; EC 2.7.11.24]
* 108355338: LOW QUALITY PROTEIN: stress-activated protein kinase JNK-like [K04440; EC 2.7.11.24]
* 108374741: E3 ubiquitin-protein ligase MARCH6 [K10661; EC 2.3.2.27]
* 108354865: E3 ubiquitin-protein ligase MARCH6-like [K10661; EC 2.3.2.27]
* 108364220: ubiquitin-conjugating enzyme E2 J2 [K04554; EC 2.3.2.23]
* 108355779: ubiquitin-conjugating enzyme E2 J2-like [K04554; EC 2.3.2.23]
* 108380161: ubiquitin-conjugating enzyme E2 15-like [K10575; EC 2.3.2.23]
* Ube2g1 (108364966): ubiquitin-conjugating enzyme E2 G1 isoform X1 [K10575; EC 2.3.2.23]
* 108374572: probable ubiquitin-conjugating enzyme E2 7 [K10575; EC 2.3.2.23]
* Ubc7 (108367336): ubiquitin-conjugating enzyme E2 G2 [K04555; EC 2.3.2.23]
* 108382890: ubiquitin-conjugating enzyme E2 G2-like [K04555; EC 2.3.2.23]
* 108376802: E3 ubiquitin-protein ligase synoviolin B-like [K10601; EC 2.3.2.27]
* sip3 (108364979): E3 ubiquitin-protein ligase HRD1 isoform X1 [K10601; EC 2.3.2.27]
* 108375750: E3 ubiquitin-protein ligase RNF185-like [K10666; EC 2.3.2.27]
* 108381536: E3 ubiquitin-protein ligase RNF185 isoform X1 [K10666; EC 2.3.2.27]
* Hrd3 (108363191): protein sel-1 homolog 1 [K14026]
* LOC108356115 (108356115): protein sel-1 homolog 1-like [K14026]
* 108377720: E3 ubiquitin-protein ligase CHIP-like [K09561; EC 2.3.2.27]
* LOC108362435 (108362435): E3 ubiquitin-protein ligase CHIP-like [K09561; EC 2.3.2.27]
* 108369614: ubiquitin-conjugating enzyme E2-17 kDa [K06689; EC 2.3.2.23]
* 108381321: ubiquitin-conjugating enzyme E2-17 kDa-like [K06689; EC 2.3.2.23]
* 108382647: ubiquitin-conjugating enzyme E2-17 kDa-like [K06689; EC 2.3.2.23]
* 108372812: ubiquitin-conjugating enzyme E2 4-like [K06689; EC 2.3.2.23]
* park (108353944): E3 ubiquitin-protein ligase parkin [K04556; EC 2.3.2.31]
* Roc1a (108377436): RING-box protein 1A [K03868; EC 2.3.2.32]
* LOC108368697 (108368697): RING-box protein 1A-like [K03868; EC 2.3.2.32]
* LOC108368698 (108368698): RING-box protein 1A-like [K03868; EC 2.3.2.32]
* 108382225: RING-box protein 1A-like [K03868; EC 2.3.2.32]
* Cul1 (108379281): cullin homolog 1 [K03347]
* LOC108355214 (108355214): S-phase kinase-associated protein 1-like [K03094]
* LOC108357450 (108357450): S-phase kinase-associated protein 1 [K03094]
